Ciclev10030254m.g targets
Citrus clementina, PlantRegMap

Method: promoter scan with the factor's binding motif, no further support

Genes with the motif in their promoter (203):
Ciclev10000128m.g, Ciclev10000129m.g, Ciclev10000147m.g, Ciclev10000407m.g, Ciclev10000806m.g, Ciclev10000921m.g, Ciclev10001117m.g, Ciclev10001235m.g, Ciclev10001739m.g, Ciclev10002031m.g, Ciclev10002048m.g, Ciclev10002053m.g, Ciclev10002391m.g, Ciclev10002541m.g, Ciclev10002548m.g, Ciclev10002621m.g, Ciclev10002706m.g, Ciclev10002734m.g, Ciclev10002903m.g, Ciclev10003106m.g, Ciclev10003221m.g, Ciclev10003393m.g, Ciclev10003478m.g, Ciclev10003666m.g, Ciclev10003797m.g,
Ciclev10003814m.g, Ciclev10004110m.g, Ciclev10004125m.g, Ciclev10004434m.g, Ciclev10004448m.g, Ciclev10004613m.g, Ciclev10004688m.g, Ciclev10004864m.g, Ciclev10005227m.g, Ciclev10005324m.g, Ciclev10005436m.g, Ciclev10005528m.g, Ciclev10005549m.g, Ciclev10005565m.g, Ciclev10005652m.g, Ciclev10006414m.g, Ciclev10006519m.g, Ciclev10006634m.g, Ciclev10006714m.g, Ciclev10006968m.g, Ciclev10007182m.g, Ciclev10007676m.g, Ciclev10008008m.g, Ciclev10008748m.g, Ciclev10008892m.g,
Ciclev10009767m.g, Ciclev10010426m.g, Ciclev10010567m.g, Ciclev10010671m.g, Ciclev10010763m.g, Ciclev10010876m.g, Ciclev10010937m.g, Ciclev10010956m.g, Ciclev10011081m.g, Ciclev10011186m.g, Ciclev10011228m.g, Ciclev10011287m.g, Ciclev10011334m.g, Ciclev10011527m.g, Ciclev10011641m.g, Ciclev10011683m.g, Ciclev10011709m.g, Ciclev10011733m.g, Ciclev10012089m.g, Ciclev10012179m.g, Ciclev10012518m.g, Ciclev10012754m.g, Ciclev10013248m.g, Ciclev10013368m.g, Ciclev10013397m.g,
Ciclev10013517m.g, Ciclev10013752m.g, Ciclev10013827m.g, Ciclev10013964m.g, Ciclev10014085m.g, Ciclev10014256m.g, Ciclev10014290m.g, Ciclev10014488m.g, Ciclev10014837m.g, Ciclev10014885m.g, Ciclev10015222m.g, Ciclev10015231m.g, Ciclev10015574m.g, Ciclev10015743m.g, Ciclev10015859m.g, Ciclev10015930m.g, Ciclev10015980m.g, Ciclev10016126m.g, Ciclev10016425m.g, Ciclev10017113m.g, Ciclev10017126m.g, Ciclev10017358m.g, Ciclev10017416m.g, Ciclev10017518m.g, Ciclev10017596m.g,
Ciclev10017694m.g, Ciclev10017790m.g, Ciclev10017914m.g, Ciclev10017971m.g, Ciclev10018283m.g, Ciclev10018329m.g, Ciclev10018776m.g, Ciclev10018828m.g, Ciclev10018952m.g, Ciclev10019014m.g, Ciclev10019128m.g, Ciclev10019144m.g, Ciclev10019246m.g, Ciclev10019292m.g, Ciclev10019402m.g, Ciclev10019418m.g, Ciclev10019452m.g, Ciclev10019636m.g, Ciclev10019724m.g, Ciclev10019740m.g, Ciclev10020174m.g, Ciclev10020262m.g, Ciclev10020353m.g, Ciclev10020545m.g, Ciclev10020672m.g,
Ciclev10020729m.g, Ciclev10020816m.g, Ciclev10020972m.g, Ciclev10020975m.g, Ciclev10020979m.g, Ciclev10021130m.g, Ciclev10021379m.g, Ciclev10021492m.g, Ciclev10021526m.g, Ciclev10021815m.g, Ciclev10022928m.g, Ciclev10023197m.g, Ciclev10023518m.g, Ciclev10023692m.g, Ciclev10023803m.g, Ciclev10023817m.g, Ciclev10024113m.g, Ciclev10024446m.g, Ciclev10024515m.g, Ciclev10024532m.g, Ciclev10024573m.g, Ciclev10024732m.g, Ciclev10024977m.g, Ciclev10024982m.g, Ciclev10024984m.g,
Ciclev10025078m.g, Ciclev10025217m.g, Ciclev10025242m.g, Ciclev10025339m.g, Ciclev10025646m.g, Ciclev10025785m.g, Ciclev10026248m.g, Ciclev10026322m.g, Ciclev10026375m.g, Ciclev10026469m.g, Ciclev10027151m.g, Ciclev10027267m.g, Ciclev10027435m.g, Ciclev10027452m.g, Ciclev10027514m.g, Ciclev10027578m.g, Ciclev10027634m.g, Ciclev10027655m.g, Ciclev10027661m.g, Ciclev10027683m.g, Ciclev10027726m.g, Ciclev10027727m.g, Ciclev10028231m.g, Ciclev10028243m.g, Ciclev10028352m.g,
Ciclev10028386m.g, Ciclev10028448m.g, Ciclev10028540m.g, Ciclev10028635m.g, Ciclev10028697m.g, Ciclev10028845m.g, Ciclev10029511m.g, Ciclev10029720m.g, Ciclev10029764m.g, Ciclev10029803m.g, Ciclev10029865m.g, Ciclev10030095m.g, Ciclev10030107m.g, Ciclev10030240m.g, Ciclev10030359m.g, Ciclev10030462m.g, Ciclev10030468m.g, Ciclev10030924m.g, Ciclev10031048m.g, Ciclev10031224m.g, Ciclev10031461m.g, Ciclev10031870m.g, Ciclev10031906m.g, Ciclev10032400m.g, Ciclev10032534m.g,
Ciclev10033211m.g, Ciclev10033351m.g, Ciclev10033949m.g
